AGORA2 Paenibacillus phocaensis DSM 101777: Exchange/demand reaction
Organism: Paenibacillus phocaensis DSM 101777
145 reactions and 114 genes.
Reactions are grouped by the subsystem they have in other AGORA2 strains.

reaction | equation | compartment | EC | gene rule | PMID
Demand for ATP, Cytosolic | ATP + H2O -> ADP + H+ + phosphate | cytoplasm | - | - | -
DNA replication | -> DNA replication | cytoplasm | - | ((BN3795_RS20300 or BN3795_RS19550) and BN3795_RS13160 and (BN3795_RS08895 or BN3795_RS14050) and BN3795_RS17885 and BN3795_RS08660 and BN3795_RS09300 and BN3795_RS13870 and BN3795_RS08695 and BN3795_RS18025 and BN3795_RS08765 and (BN3795_RS08665 or BN3795_RS02500) and (BN3795_RS22340 or BN3795_RS08545) and BN3795_RS11970 and BN3795_RS03475 and BN3795_RS08685) or BN3795_RS12205 or BN3795_RS17630 | -
Protein biosynthesis | -> Protein biosynthesis | cytoplasm | - | (BN3795_RS05320 and BN3795_RS05325 and BN3795_RS10585 and BN3795_RS05285 and BN3795_RS17580 and BN3795_RS05475 and BN3795_RS05245 and BN3795_RS04445 and BN3795_RS03770 and BN3795_RS21360 and BN3795_RS11975 and BN3795_RS13210 and BN3795_RS02140 and BN3795_RS05310 and BN3795_RS05370 and BN3795_RS05340 and (BN3795_RS07380 or BN3795_RS09115) and BN3795_RS05365 and BN3795_RS21365 and BN3795_RS05350 and BN3795_RS05295 and BN3795_RS13170 and BN3795_RS08485 and BN3795_RS21210 and (BN3795_RS24965 or BN3795_RS21755) and BN3795_RS05315 and BN3795_RS25135 and BN3795_RS10445 and BN3795_RS11935 and BN3795_RS09235 and BN3795_RS05360 and BN3795_RS05430 and BN3795_RS10450 and BN3795_RS05235 and BN3795_RS05400 and BN3795_RS17960 and BN3795_RS05485 and BN3795_RS21490 and BN3795_RS05290 and BN3795_RS08550 and BN3795_RS05435 and BN3795_RS21495 and BN3795_RS05280 and BN3795_RS05210 and BN3795_RS08540 and BN3795_RS08640 and BN3795_RS02065 and BN3795_RS05240 and BN3795_RS17675 and BN3795_RS12195 and BN3795_RS05275 and BN3795_RS02055 and (BN3795_RS05335 or BN3795_RS01890) and BN3795_RS13015 and BN3795_RS18000 and BN3795_RS12190 and BN3795_RS09070 and BN3795_RS04450 and BN3795_RS05205 and BN3795_RS05225 and BN3795_RS12135 and BN3795_RS05300 and BN3795_RS04455 and BN3795_RS09280 and BN3795_RS13020 and BN3795_RS24960 and BN3795_RS12530 and BN3795_RS05345 and BN3795_RS05395 and BN3795_RS13455 and BN3795_RS05355 and BN3795_RS05330 and BN3795_RS05305 and BN3795_RS14350) or BN3795_RS05425 or BN3795_RS10725 or BN3795_RS05405 or BN3795_RS08985 or BN3795_RS05440 | -
RNA transcription | -> RNA transcription | cytoplasm | - | BN3795_RS17620 and BN3795_RS08425 and (BN3795_RS12210 or BN3795_RS16920) and (BN3795_RS12825 or BN3795_RS05230) and (BN3795_RS05415 or BN3795_RS05410) and BN3795_RS08430 and BN3795_RS08635 and (BN3795_RS05410 or BN3795_RS05415) and BN3795_RS18035 | -
Boundary reactions, cytoplasm, leaves the system: 2-(Hydroxymethyl)phenol; 5-Methylthio-D-ribose; Hydroquinone; teichuronic acid (GlcA + GalNac, 45 repeating unit).
Boundary reactions, extracellular, both ways: 1,2-Diacyl-sn-glycerol (dioctadecanoyl, n-C18:0); (S)-propane-1,2-diol; L-cysteate(1-); Tyr-194 of apo-glycogenin protein (primer for glycogen synthesis); Acetate; Acetaldehyde; N-acetyl-D-glucosamine; Adenosylcobalamin; D-Alanyl-D-alanine; L-alanyl-L-aspartate; L-alanyl-L-glutamine; L-alanyl-L-glutamate; L-alanylglycine; L-alanyl-L-histidine; L-alanyl-L-leucine; L-alanyl-L-threonine; L-arabinose; Arabinotriose; Arbutin; L-arginine; Arsenobetaine; Biotin; butanesulfonate; benzoate; Benzamide; calcium(2+); Cob(I)alamin; Cadmium; cellobiose; L-cysteinylglycine; Citrate; Chloride; Carbon dioxide; Co2+; crotonobetaine; Cu2+; L-cysteine; Dextrin; ethanesulfonate; Ethanol; Fe2+; Fe3+; Ferrichrome; Formate; D-Fructose; L-fucose; D-Galactose; galactitol; D-Glucosamine; gamma-butyrobetaine; glycolaldehyde; D-glucose; D-gluconate; L-glutamine; Glycyl-L-asparagine; Glycyl-L-aspartate; glycine betaine; Glycerol 3-phosphate; Gly-Cys; Glycyl-L-glutamine; Glycyl-L-glutamate; glycogen, structure 2 (glycogenin-1,6-{7[1,4-Glc], 4[1,4-Glc]}); glycogen, structure 4 (glycogenin-1,6-{2[1,4-Glc], [1,4-Glc]}); glycogen, structure 5 (glycogenin-2[1,4-Glc]); Glycylleucine; Glycyl-L-methionine; Glycylphenylalanine; Glycylproline; Glycyl-L-tyrosine; proton; Water; hexanesulfonate; Hg2+; Hypoxanthine; L-isoleucine; Isethionic acid; potassium; Lactose; L-leucine; L-lysine; L-malate; Maltose; Maltohexaose; maltotriose; D-Mannose; mannotriose (beta-1,4); Melibiose; D-Methionine; L-methionine; L-methionyl-L-alanine; L-methionine-R-sulfoxide; L-Methionine Sulfoxide; magnesium; Mn2+; D-Mannitol; 3-(n-Morpholino)Propanesulfonic Acid; methanesulfonate; Nitrous oxide; Sodium; Ammonium; Nitric oxide; Nitrite; Nitrate; O2; Ornithine; Lead; L-phenylalanine; Protoheme; hydrogenphosphate; Diphosphate; Putrescine; Raffinose; L-Rhamnose; Salicin; D-glucitol; Siroheme; sulfate; Spermidine; starch, structure 1 (1,6-{7[1,4-Glc], 4[1,4-Glc]}); starch, structure 2 (1,6-{2[1,4-Glc], [1,4-Glc]}); Stachyose; Succinate; Sucrose; sulfoacetate; Taurine; Thiamin; Trehalose; L-tryptophan; thiosulfate(2-); uracil; L-valine; Xanthine; aldehydo-D-xylose; xylitol; Zinc.
Boundary reactions, cytoplasm, both ways: Produced biomass; Peptidoglycan polymer (n-1 subunits).

Genes: BN3795_RS20300, BN3795_RS19550, BN3795_RS13160, BN3795_RS08895, BN3795_RS14050, BN3795_RS17885, BN3795_RS08660, BN3795_RS09300, BN3795_RS13870, BN3795_RS08695, BN3795_RS18025, BN3795_RS08765, BN3795_RS08665, BN3795_RS02500, BN3795_RS22340, BN3795_RS08545, BN3795_RS11970, BN3795_RS03475, BN3795_RS08685, BN3795_RS12205, BN3795_RS17630, BN3795_RS05320, BN3795_RS05325, BN3795_RS10585, BN3795_RS05285, BN3795_RS17580, BN3795_RS05475, BN3795_RS05245, BN3795_RS04445, BN3795_RS03770, BN3795_RS21360, BN3795_RS11975, BN3795_RS13210, BN3795_RS02140, BN3795_RS05310, BN3795_RS05370, BN3795_RS05340, BN3795_RS07380, BN3795_RS09115, BN3795_RS05365, BN3795_RS21365, BN3795_RS05350, BN3795_RS05295, BN3795_RS13170, BN3795_RS08485, BN3795_RS21210, BN3795_RS24965, BN3795_RS21755, BN3795_RS05315, BN3795_RS25135, BN3795_RS10445, BN3795_RS11935, BN3795_RS09235, BN3795_RS05360, BN3795_RS05430, BN3795_RS10450, BN3795_RS05235, BN3795_RS05400, BN3795_RS17960, BN3795_RS05485, BN3795_RS21490, BN3795_RS05290, BN3795_RS08550, BN3795_RS05435, BN3795_RS21495, BN3795_RS05280, BN3795_RS05210, BN3795_RS08540, BN3795_RS08640, BN3795_RS02065, BN3795_RS05240, BN3795_RS17675, BN3795_RS12195, BN3795_RS05275, BN3795_RS02055, BN3795_RS05335, BN3795_RS01890, BN3795_RS13015, BN3795_RS18000, BN3795_RS12190, BN3795_RS09070, BN3795_RS04450, BN3795_RS05205, BN3795_RS05225, BN3795_RS12135, BN3795_RS05300, BN3795_RS04455, BN3795_RS09280, BN3795_RS13020, BN3795_RS24960, BN3795_RS12530, BN3795_RS05345, BN3795_RS05395, BN3795_RS13455, BN3795_RS05355, BN3795_RS05330, BN3795_RS05305, BN3795_RS14350, BN3795_RS05425, BN3795_RS10725, BN3795_RS05405, BN3795_RS08985, BN3795_RS05440, BN3795_RS17620, BN3795_RS08425, BN3795_RS12210, BN3795_RS16920, BN3795_RS12825, BN3795_RS05230, BN3795_RS05415, BN3795_RS05410, BN3795_RS08430, BN3795_RS08635, BN3795_RS18035